# Redox homeostasis

Organism: Oryza sativa ssp. indica
Source: MapMan bin assignment (PLAZA 5.0)

Redox homeostasis > controlled reactive oxygen generation (10):
OsR498G0511222000.01, OsR498G1221787500.01, OsR498G1120288600.01, OsR498G0306255700.01, OsR498G0100943000.01, OsR498G0101948700.01, OsR498G0816228700.01, OsR498G0102283700.01, OsR498G0511004700.01, OsR498G0917532300.01

Redox homeostasis > enzymatic reactive oxygen scavenging (15):
OsR498G0611740700.01 OsR498G0305175000.01 OsR498G1119825400.01 OsR498G0714912000.01 OsR498G0510496500.01 OsR498G0611510600.01 OsR498G0611608900.01 OsR498G0409056100.01 OsR498G0816616100.01 OsR498G0409513100.01 OsR498G0305983500.01 OsR498G0305951300.01 OsR498G0613333900.01 OsR498G0305466600.01 OsR498G0204474300.01

Redox homeostasis > glutathione-based redox regulation (81):
OsR498G0101803400.01, OsR498G0305185200.01, OsR498G1019081100.01, OsR498G0408608400.01, OsR498G1019082500.01, OsR498G1019085100.01, OsR498G1019074400.01, OsR498G1019083200.01, OsR498G1221671900.01, OsR498G0102648200.01, OsR498G0510836400.01, OsR498G0305186200.01, OsR498G1119698500.01, OsR498G0408663600.01, OsR498G0102702100.01, OsR498G1019076500.01, OsR498G1120623700.01, OsR498G0509736900.01, OsR498G0100975500.01, OsR498G0305707200.01, OsR498G0100971500.01, OsR498G0101803200.01, OsR498G1019078700.01, OsR498G1221239800.01, OsR498G0713588900.01,
OsR498G0102701900.01, OsR498G0203758400.01, OsR498G0102702500.01, OsR498G1019083900.01, OsR498G1019083700.01, OsR498G0100978100.01, OsR498G0917267800.01, OsR498G0100972400.01, OsR498G0917897500.01, OsR498G1019080500.01, OsR498G1019126800.01, OsR498G1019081900.01, OsR498G1019075900.01, OsR498G0102756200.01, OsR498G1221726500.01, OsR498G0102702900.01, OsR498G1019082700.01, OsR498G0100914900.01, OsR498G0714261100.01, OsR498G1019074700.01, OsR498G1019079300.01, OsR498G0307169400.01, OsR498G1018552900.01, OsR498G1018554900.01, OsR498G1019075700.01,
OsR498G1019075300.01, OsR498G1019078900.01, OsR498G1221109700.01, OsR498G1120426900.01, OsR498G0816585300.01, OsR498G1019080700.01, OsR498G1019074000.01, OsR498G0102048200.01, OsR498G0100980700.01, OsR498G0102702700.01, OsR498G1019079100.01, OsR498G1019076300.01, OsR498G1019083000.01, OsR498G0100969800.01, OsR498G0100974400.01, OsR498G1018644800.01, OsR498G0305186000.01, OsR498G1019080300.01, OsR498G0509662700.01, OsR498G0306494800.01, OsR498G1019081700.01, OsR498G0713532700.01, OsR498G0101330600.01, OsR498G0305707600.01, OsR498G0714240400.01,
OsR498G1019080900.01, OsR498G0305185800.01, OsR498G1019075200.01, OsR498G0305706800.01, OsR498G1220855500.01, OsR498G0204130000.01

Redox homeostasis > thiol-based redox regulation (43):
- OsR498G0307222000.01
- OsR498G0714830900.01
- OsR498G0203139800.01
- OsR498G0306157700.01
- OsR498G0408777400.01
- OsR498G0102561700.01
- OsR498G0713666200.01
- OsR498G0102748700.01
- OsR498G0305991100.01
- OsR498G0917409600.01
- OsR498G0305292600.01
- OsR498G1019206300.01
- OsR498G0409251200.01
- OsR498G0408777000.01
- OsR498G0509956600.01
- OsR498G0511051600.01
- OsR498G0102132300.01
- OsR498G0100618400.01
- OsR498G0101748800.01
- OsR498G0100225200.01
- OsR498G1221308500.01
- OsR498G0510804500.01
- OsR498G0204017500.01
- OsR498G0613129900.01
- OsR498G0714886500.01
- OsR498G0916826900.01
- OsR498G0611595200.01
- OsR498G0408944800.01
- OsR498G0612297400.01
- OsR498G0509823000.01
- OsR498G0204855900.01
- OsR498G0205016100.01
- OsR498G0612389500.01
- OsR498G0305862400.01
- OsR498G0713649800.01
- OsR498G0714831300.01
- OsR498G0815961200.01
- OsR498G0612981300.01
- OsR498G0204643100.01
- OsR498G0714977000.01
- OsR498G0409326800.01
- OsR498G0611780000.01
- OsR498G0306153100.01

Redox homeostasis > ascorbate-based redox regulation (49):
OsR498G0100091900.01 OsR498G0100670100.01 OsR498G0101791000.01 OsR498G0102328500.01 OsR498G0102527100.01 OsR498G0202876000.01 OsR498G0202876200.01 OsR498G0204100600.01 OsR498G0204404400.01 OsR498G0204622200.01 OsR498G0204622400.01 OsR498G0204995900.01 OsR498G0305276500.01 OsR498G0305644600.01 OsR498G0305715700.01 OsR498G0306381300.01 OsR498G0306468300.01 OsR498G0306935300.01 OsR498G0408279200.01 OsR498G0408283000.01 OsR498G0408287300.01 OsR498G0408606000.01 OsR498G0408963000.01 OsR498G0409505900.01 OsR498G0509606800.01
OsR498G0611945200.01 OsR498G0715018600.01 OsR498G0815026400.01 OsR498G0815068800.01 OsR498G0815200700.01 OsR498G0815508600.01 OsR498G0815974500.01 OsR498G0816473200.01 OsR498G0816581800.01 OsR498G0917355600.01 OsR498G0917876200.01 OsR498G0917967100.01 OsR498G0917974300.01 OsR498G1018718600.01 OsR498G1018728100.01 OsR498G1019005800.01 OsR498G1119403800.01 OsR498G1120431000.01 OsR498G1120467700.01 OsR498G1220911800.01 OsR498G1221041600.01 OsR498G1221042000.01 OsR498G1221061600.01 OsR498G1221615000.01

Redox homeostasis > tocopherol biosynthesis (12):
OsR498G1119289600.01, OsR498G0409462900.01, OsR498G1222105000.01, OsR498G0203044400.01, OsR498G0102269400.01, OsR498G0613059200.01, OsR498G0204604100.01, OsR498G0613100100.01, OsR498G0713627400.01, OsR498G0101933500.01, OsR498G1220798000.01, OsR498G0203404400.01

Identifier: 10
Child terms with annotated genes: Redox homeostasis > controlled reactive oxygen generation (10); Redox homeostasis > enzymatic reactive oxygen scavenging (15); Redox homeostasis > glutathione-based redox regulation (81); Redox homeostasis > thiol-based redox regulation (43); Redox homeostasis > ascorbate-based redox regulation (49); Redox homeostasis > tocopherol biosynthesis (12)
